Upstream protein: Cyp3a11
Organism: Mus musculus (translated from human by orthology)
Modification: phosphorylation
Evidence: text mining, prediction, high-throughput screens or automatic expansion of pathway diagrams; not curated as such by hand; the effect may be indirect
Protein name: Cytochrome P450 3A11

Proteins and sites reported downstream:
- Stat3: Tyr704 [REACH; PMID 21402692]; Tyr705 [REACH; PMID 21402692]